Cellular respiration > oxidative phosphorylation > ATP synthase complex > assembly > chaperone (ATP11)
Saccharum spontaneum, MapMan bin assignment (PLAZA 5.0)

Identifier: 2.4.6.3.2
Parent bin: Cellular respiration > oxidative phosphorylation > ATP synthase complex > assembly

Genes assigned to this bin (4):
- Sspon.04G0012920-1A
- Sspon.04G0012920-2B
- Sspon.04G0026420-1B
- Sspon.04G0026420-2D
